L-arginine degradation via ADI pathway in Thermanaerovibrio velox DSM 12556

Class: Amino-acid degradation. Proteins placed by automatic annotation (unreviewed entries).

Sub-pathway: carbamoyl phosphate from L-arginine
Step 1 of 2: arginine deiminase (EC 3.5.3.6). Genes: arcA (TheveDRAFT_0287, H0UNX1)
  L-arginine + H2O = L-citrulline + NH4(+) [RHEA:19597]
